L-proline biosynthesis in Mycolicibacterium flavescens

Class: Amino-acid biosynthesis. Proteins placed by automatic annotation (unreviewed entries).

Sub-pathway: L-glutamate 5-semialdehyde from L-glutamate
Step 1 of 2: glutamate 5-kinase (EC 2.7.2.11). Genes: proB (BHQ18_07580, A0A1E3RMW5)
  L-glutamate + ATP = L-glutamyl 5-phosphate + ADP [RHEA:14877]
Step 2 of 2: glutamate-5-semialdehyde dehydrogenase (EC 1.2.1.41). Genes: proA (BHQ18_07530, A0A1E3RMW4)
  L-glutamate 5-semialdehyde + phosphate + NADP(+) = L-glutamyl 5-phosphate + NADPH + H(+) [RHEA:19541]

Sub-pathway: L-proline from L-glutamate 5-semialdehyde
Step 1 of 1: pyrroline-5-carboxylate reductase (EC 1.5.1.2). Genes: proC (BHQ18_18240, A0A1E3RFX7)
  L-proline + NAD(+) = (S)-1-pyrroline-5-carboxylate + NADH + 2 H(+) [RHEA:14105]
  L-proline + NADP(+) = (S)-1-pyrroline-5-carboxylate + NADPH + 2 H(+) [RHEA:14109]

Not placed at a step:
Other members. Genes: BHQ18_08425 (A0A1E3RLJ1)
